Organism: Pan troglodytes

Receptors in cell-cell communication lists:
- ASGR1: listed by ConnectomeDB2025; inferred from the human pair; PMID 12477859
- LRP2: listed by ConnectomeDB2025; inferred from the human pair; PMID 9492085

Ligand: TG